Organism: Miscanthus sinensis
Source: MapMan bin assignment (PLAZA 5.0)

Component PIG-M (2):
Misin03G122600, Misin04G124900

Stabilizing component PIG-X (2):
Misin14G144700, Misin15G163800

MapMan bin: Protein modification > lipidation > glycophosphatidylinositol (GPI) anchor addition > GPI pre-assembly > mannosyltransferase-I complex
Identifier: 18.3.4.1.3
Parent bin: Protein modification > lipidation > glycophosphatidylinositol (GPI) anchor addition > GPI pre-assembly
Child terms with annotated genes: Protein modification > lipidation > glycophosphatidylinositol (GPI) anchor addition > GPI pre-assembly > mannosyltransferase-I complex > alpha-1,4-mannosyltransferase component PIG-M (2); Protein modification > lipidation > glycophosphatidylinositol (GPI) anchor addition > GPI pre-assembly > mannosyltransferase-I complex > stabilizing component PIG-X (2)
